Oxidative phosphorylation in Pontimonas salivibrio

Class: Energy metabolism. Proteins placed by automatic annotation (unreviewed entries).

Member: cytochrome-c oxidase (EC 7.1.1.9). Genes: C3B54_11999 (A0A2L2BQQ7)
  4 Fe(II)-[cytochrome c] + O2 + 8 H(+)(in) = 4 Fe(III)-[cytochrome c] + 2 H2O + 4 H(+)(out) [RHEA:11436]
